FMN biosynthesis in Pontibacillus chungwhensis BH030062

Class: Cofactor biosynthesis. Proteins placed by automatic annotation (unreviewed entries).

Sub-pathway: FMN from riboflavin (ATP route)
Step 1 of 1: riboflavin kinase (EC 2.7.1.26); FAD synthase (EC 2.7.7.2). Genes: N780_11170 (A0A0A2UXB7)
  riboflavin + ATP = FMN + ADP + H(+) [RHEA:14357]
  FMN + ATP + H(+) = FAD + diphosphate [RHEA:17237]
